Organism: Caproiciproducens NJN-50, genome GCF_004103755.1 (Clostridia); 1 of 2 orthologous groups of one pathway present.

- AsnB, Asparagine synthetase B (glutamine-hydrolyzing) (COG0367; EC 6.3.5.4): EQM14_RS06925 (WP_128742266.1, 140 aa), EQM14_RS07090 (WP_128742295.1, 479 aa), EQM14_RS15835 (WP_128744126.1, 621 aa)
  L-aspartate + L-glutamine + ATP + H2O = L-asparagine + L-glutamate + AMP + diphosphate + H(+)
Not found in this genome: AsnA (COG2502)

Pathway or system: Asparagine biosynthesis.
